Organism: Desulfitobacterium chlororespirans DSM 11544. Proteins placed by automatic annotation (unreviewed entries).

Sub-pathway: 5-aminolevulinate from L-glutamyl-tRNA(Glu)
Step 1 of 2: glutamyl-tRNA reductase (EC 1.2.1.70). Genes: hemA (SAMN02745215_02935, A0A1M7U407)
  (S)-4-amino-5-oxopentanoate + tRNA(Glu) + NADP(+) = L-glutamyl-tRNA(Glu) + NADPH + H(+) [RHEA:12344]
Step 2 of 2: glutamate-1-semialdehyde 2,1-aminomutase (EC 5.4.3.8). Genes: hemL (SAMN02745215_02928, A0A1M7U491)
  (S)-4-amino-5-oxopentanoate = 5-aminolevulinate [RHEA:14265]

Sub-pathway: coproporphyrinogen-III from 5-aminolevulinate
Step 1 of 4: porphobilinogen synthase (EC 4.2.1.24). Genes: SAMN02745215_02931 (A0A1M7U3S5)
  2 5-aminolevulinate = porphobilinogen + 2 H2O + H(+) [RHEA:24064]

Pathway: protoporphyrin-IX biosynthesis (porphyrin-containing compound metabolism) in Desulfitobacterium chlororespirans DSM 11544.
